NIPA1
Organism: Homo sapiens
Evidence: text mining, prediction, high-throughput screens or automatic expansion of pathway diagrams; not curated as such by hand
Identifier: Q7RTP0
Protein name: Magnesium transporter NIPA1

Text-mined or predicted regulation:
1. Transcription factors without a cited paper, each regulates transcription of NIPA1: CEBPA, CTCF, E2F4, EGR1, ETS1, FOS, TFAP2C, ZNF263 [PAZAR, DoRothEA confidence D]; KMT2A [ReMap, DoRothEA confidence D]

Intercellular roles and location: intracellular, plasma membrane, receptor, transmembrane, transporter